A KEGG organism pathway
Organism: Nannocystis punicea (Prokaryotes > Bacteria > Myxococcota > Nannocystis)
Genes are placed on KEGG's reference pathway by orthology. The organism may not use every step.

Reactions
- O-1-Alk-1-enyl-2-acyl-sn-glycero-3-phosphoethanolamine => 1-Alkenyl-2-acylglycerol. O-1-Alk-1-enyl-2-acyl-sn-glycero-3-phosphoethanolamine + H2O <=> 1-Alkenyl-2-acylglycerol + Ethanolamine phosphate (R07381, EC 3.1.4.3). Catalysed by phospholipase C: O0S08_36365.
- Acylglycerone phosphate => O-Alkylglycerone phosphate. Acylglycerone phosphate + Long-chain alcohol <=> O-Alkylglycerone phosphate + Long-chain acid anion (R04311, EC 2.5.1.26). Catalysed by alkyldihydroxyacetonephosphate synthase: O0S08_47000.

This pathway is Ether lipid metabolism - Nannocystis punicea.
KEGG pathway nann00565
Class: Metabolism > Lipid metabolism
